Pathway: Histidine metabolism - Neorhizobium galegae bv. officinalis bv. officinalis HAMBI 1141
KEGG pathway ngl00340
Organism: Neorhizobium galegae bv. officinalis bv. officinalis HAMBI 1141 (Prokaryotes > Bacteria > Alphaproteobacteria > Neorhizobium)
Projected from a reference pathway through KEGG orthologs, so not all of it need apply to this organism.
Class: Metabolism > Amino acid metabolism

Histidine biosynthesis, PRPP => histidine (module M00026, complete in this genome):
Step 1: 5-Phospho-alpha-D-ribose 1-diphosphate <=> 1-(5-Phospho-D-ribosyl)-ATP. 1-(5-Phospho-D-ribosyl)-ATP + Diphosphate <=> ATP + 5-Phospho-alpha-D-ribose 1-diphosphate (R01071, EC 2.4.2.17). Catalysed by ATP phosphoribosyltransferase: RG1141_CH04150; ATP phosphoribosyltransferase regulatory subunit: RG1141_CH04140.
Step 2: 1-(5-Phospho-D-ribosyl)-ATP => Phosphoribosyl-AMP. 1-(5-Phospho-D-ribosyl)-ATP + H2O <=> Phosphoribosyl-AMP + Diphosphate (R04035, EC 3.6.1.31). Catalysed by phosphoribosyl-ATP pyrophosphohydrolase: RG1141_CH40250.
Step 3: Phosphoribosyl-AMP => 5-(5-Phospho-D-ribosylaminoformimino)-1-(5-phosphoribosyl)-imidazole-4-carboxamide. Phosphoribosyl-AMP + H2O <=> 5-(5-Phospho-D-ribosylaminoformimino)-1-(5-phosphoribosyl)-imidazole-4-carboxamide (R04037, EC 3.5.4.19). Catalysed by phosphoribosyl-AMP cyclohydrolase: RG1141_CH18250.
Step 4: 5-(5-Phospho-D-ribosylaminoformimino)-1-(5-phosphoribosyl)-imidazole-4-carboxamide <=> N-(5'-Phospho-D-1'-ribulosylformimino)-5-amino-1-(5''-phospho-D-ribosyl)-4-imidazolecarboxamide (R04640, EC 5.3.1.16). Catalysed by phosphoribosylformimino-5-aminoimidazole carboxamide ribotide isomerase: RG1141_CH40270.
Step 5: N-(5'-Phospho-D-1'-ribulosylformimino)-5-amino-1-(5''-phospho-D-ribosyl)-4-imidazolecarboxamide => D-erythro-1-(Imidazol-4-yl)glycerol 3-phosphate. N-(5'-Phospho-D-1'-ribulosylformimino)-5-amino-1-(5''-phospho-D-ribosyl)-4-imidazolecarboxamide + L-Glutamine <=> D-erythro-1-(Imidazol-4-yl)glycerol 3-phosphate + 1-(5'-Phosphoribosyl)-5-amino-4-imidazolecarboxamide + L-Glutamate (R04558, EC 4.3.2.10). Catalysed by imidazole glycerol-phosphate synthase subunit HisF: hisF (RG1141_CH40260); imidazole glycerol-phosphate synthase subunit HisH: RG1141_CH40280.
Step 6: D-erythro-1-(Imidazol-4-yl)glycerol 3-phosphate => 3-(Imidazol-4-yl)-2-oxopropyl phosphate. D-erythro-1-(Imidazol-4-yl)glycerol 3-phosphate <=> 3-(Imidazol-4-yl)-2-oxopropyl phosphate + H2O (R03457, EC 4.2.1.19). Catalysed by imidazoleglycerol-phosphate dehydratase: RG1141_CH40300.
Step 7: 3-(Imidazol-4-yl)-2-oxopropyl phosphate <=> L-Histidinol phosphate. L-Histidinol phosphate + 2-Oxoglutarate <=> 3-(Imidazol-4-yl)-2-oxopropyl phosphate + L-Glutamate (R03243, EC 2.6.1.9). Catalysed by histidinol-phosphate aminotransferase: RG1141_CH09260, RG1141_CH35400, RG1141_CH37450.
Step 8: L-Histidinol phosphate => L-Histidinol. L-Histidinol phosphate + H2O <=> L-Histidinol + Orthophosphate (R03013, EC 3.1.3.15). Catalysed by histidinol-phosphatase: RG1141_CH30170.
Step 9: L-Histidinol => L-Histidinal. L-Histidinol + NAD+ <=> L-Histidinal + NADH + H+ (R03012, EC 1.1.1.23). Catalysed by histidinol dehydrogenase: RG1141_PA05700.
Step 10: L-Histidinal => L-Histidine. L-Histidinal + H2O + NAD+ <=> L-Histidine + NADH + H+ (R01163, EC 1.1.1.23). Catalysed by histidinol dehydrogenase: RG1141_PA05700.

Histidine degradation, histidine => N-formiminoglutamate => glutamate (module M00045, complete in this genome):
Step 1: L-Histidine => Urocanate. L-Histidine <=> Urocanate + Ammonia (R01168, EC 4.3.1.3). Catalysed by histidine ammonia-lyase: RG1141_PA03950.
Step 2: Urocanate => 4-Imidazolone-5-propanoate. 4-Imidazolone-5-propanoate <=> Urocanate + H2O (R02914, EC 4.2.1.49). Catalysed by urocanate hydratase: RG1141_PA03930.
Step 3: 4-Imidazolone-5-propanoate => N-Formimino-L-glutamate. 4-Imidazolone-5-propanoate + H2O <=> N-Formimino-L-glutamate (R02288, EC 3.5.2.7). Catalysed by imidazolonepropionase: RG1141_PA03960.
Step 4: N-Formimino-L-glutamate => N-Formyl-L-glutamate. N-Formimino-L-glutamate + H2O <=> N-Formyl-L-glutamate + Ammonia (R02286, EC 3.5.3.13). Catalysed by formimidoylglutamate deiminase: RG1141_PA03970.
Step 5: N-Formyl-L-glutamate => L-Glutamate. N-Formyl-L-glutamate + H2O <=> Formate + L-Glutamate (R00525, EC 3.5.1.68). Catalysed by N-formylglutamate deformylase: RG1141_PA03940.

Further reactions:
  Imidazole-4-acetaldehyde => Imidazole-4-acetate. Imidazole-4-acetaldehyde + NAD+ + H2O <=> Imidazole-4-acetate + NADH + H+ (R04065, EC 1.2.1.3). Catalysed by aldehyde dehydrogenase (NAD+): RG1141_CH27990, RG1141_PA09500.
  N-Methylhistamine => Methylimidazole acetaldehyde. N-Methylhistamine + H2O + Oxygen <=> Methylimidazole acetaldehyde + Ammonia + Hydrogen peroxide (R04674, EC 1.4.3.4). Catalysed by monoamine oxidase: RG1141_PA03580.

Compounds on the reference map, across all species:
L-Glutamate; 2-Oxoglutarate; L-Aspartate; 5-Phospho-alpha-D-ribose 1-diphosphate; L-Histidine; Carnosine; Histamine; N-Formimino-L-glutamate; Urocanate; L-Histidinol; N-Formyl-L-aspartate; N-Formyl-L-glutamate; L-Histidinol phosphate; N(pi)-Methyl-L-histidine; beta-Alanyl-N(pi)-methyl-L-histidine; 3-(Imidazol-4-yl)-2-oxopropyl phosphate; L-Histidinal; 1-(5-Phospho-D-ribosyl)-ATP; Phosphoribosyl-AMP; Imidazole-4-acetate; Imidazol-5-yl-pyruvate; N-Formimino-L-aspartate; 4-Imidazolone-5-propanoate; 1-(5-Phosphoribosyl)imidazole-4-acetate; D-erythro-1-(Imidazol-4-yl)glycerol 3-phosphate; 1-(5'-Phosphoribosyl)-5-amino-4-imidazolecarboxamide; 5-(5-Phospho-D-ribosylaminoformimino)-1-(5-phosphoribosyl)-imidazole-4-carboxamide; N-(5'-Phospho-D-1'-ribulosylformimino)-5-amino-1-(5''-phospho-D-ribosyl)-4-imidazolecarboxamide; N-Methylhistamine; Imidazole-4-acetaldehyde; (1-Ribosylimidazole)-4-acetate; 4-Imidazolone-5-acetate; 4-(beta-Acetylaminoethyl)imidazole; Hydantoin-5-propionate; Imidazole lactate; Ergothioneine; Thiourocanic acid; 4-Oxoglutaramate; Hercynine; Methylimidazole acetaldehyde; Methylimidazoleacetic acid; N-Carbamyl-L-glutamate; Isoglutamine; Formylisoglutamine; Dihydrourocanate; S-(Hercyn-2-yl)-L-cysteine S-oxide; gamma-L-Glutamyl-S-(hercyn-2-yl)-L-cysteine S-oxide

Modules complete in this genome:
  Histidine biosynthesis, PRPP => histidine (M00026)
  Histidine degradation, histidine => N-formiminoglutamate => glutamate (M00045)

Related pathways:
  Pentose phosphate pathway; Purine metabolism; Alanine, aspartate and glutamate metabolism
